Circadian rhythm - plant - Salvia splendens (scarlet sage)
KEGG pathway sspl04712
Organism: Salvia splendens (scarlet sage) (Eukaryotes > Plants > Eudicots > Mint family)
Projected from a reference pathway through KEGG orthologs, so not all of it need apply to this organism.
Class: Organismal Systems > Environmental adaptation

The circadian system is an endogenous rhythm with the period of about 24 hours to provide temporal organization of biological activity. In Arabidopsis the circadian oscillator at the core of this system is composed of the interlocked feedback loop formed by the major transcriptional factors CCA1 (circadian clock associated), LHY (late elongated hypocotyl) and TOC1 (timing of cab), a pseudo response regulator (PRR). The morning-expressed CCA1/LHY Myb transcription factors suppress TOC1 expression by binding to its promoter. Moreover, CCA1/LHY activates the expression of PRR7/9 in the morning and then PRR7/9 repress the transcription of CCA1/LHY during the rest of the day. By contrast, the evening-expressed TOC1 activates the expression of CCA1/LHY.

Interactions and regulation (reference wiring, genes placed by orthology):
- Key: -> activation, -| inhibition, => induced expression, =| repressed expression, --- binding, -+- dissociation, ..> indirect effect, -/- lost interaction, ... state change.
- the complex of 121768247 [PHYB]/121796062 [PHYB] + 121758898 [PIF3] => 121787313 [LHY]
- 121787313 [LHY] =| 121782511 [TOC1]
- 121782511 [TOC1] =| 121754948 [GI]/121809730 [GI]
- 121758898 [PIF3] --- 121768247 [PHYB]/121796062 [PHYB]
- 121741080 [ELF3] -| 121768247 [PHYB]/121796062 [PHYB]
- 121768247 [PHYB]/121796062 [PHYB] ... 121768247 [PHYB]/121796062 [PHYB]
- 121742748 [PRR5]/121801988 [PRR5] =| 121787313 [LHY]
- 121805737 [CRY1]/121808304 [CRY1] -| the complex of 121741973 [RFWD2] group (121741973 [RFWD2], 121744429 [RFWD2], 121746799 [RFWD2], 121794686 [RFWD2], 121799360 [RFWD2], 121804475 [RFWD2], 121805821 [RFWD2], 121807789 [RFWD2], 121809462 [RFWD2]) + 121741080 [ELF3]; the complex of 121741973 [RFWD2] group + 121768275 [SPA1_2]
- the complex of 121741973 [RFWD2] group + 121768275 [SPA1_2] -| 121750465 [HY5]/121810714 [HY5] (ubiquitination)
- the complex of 121741973 [RFWD2] group + 121741080 [ELF3] -| 121754948 [GI]/121809730 [GI] (ubiquitination)
- 121754948 [GI]/121809730 [GI] -> the complex of 121755457 [FKF1]/121767372 [FKF1] + 121754948 [GI]/121809730 [GI]; 121754948 [GI]/121809730 [GI]
- 121754948 [GI]/121809730 [GI] -| 121782511 [TOC1] (ubiquitination)

Genes:
- 121796009: chalcone synthase-like [K00660; EC 2.3.1.74]
- 121796010: chalcone synthase [K00660; EC 2.3.1.74]
- 121799715: chalcone synthase [K00660; EC 2.3.1.74]
- 121808330: chalcone synthase-like [K00660; EC 2.3.1.74]
- 121808642: chalcone synthase-like [K00660; EC 2.3.1.74]
- 121754222: casein kinase II subunit alpha-2-like [K03097; EC 2.7.11.1]
- 121761119: casein kinase II subunit alpha-4, chloroplastic [K03097; EC 2.7.11.1]
- 121763594: casein kinase II subunit alpha-like [K03097; EC 2.7.11.1]
- 121784066: casein kinase II subunit alpha-2-like [K03097; EC 2.7.11.1]
- 121784773: casein kinase II subunit alpha-4, chloroplastic-like [K03097; EC 2.7.11.1]
- 121784774: casein kinase II subunit alpha-2-like [K03097; EC 2.7.11.1]
- 121787557: casein kinase II subunit alpha-like [K03097; EC 2.7.11.1]
- 121787684: casein kinase II subunit alpha-2-like [K03097; EC 2.7.11.1]
- 121787704: casein kinase II subunit alpha-2 [K03097; EC 2.7.11.1]
- 121792812: casein kinase II subunit alpha-2-like isoform X1 [K03097; EC 2.7.11.1]
- 121804978: casein kinase II subunit alpha-2-like [K03097; EC 2.7.11.1]
- 121752091: putative casein kinase II subunit beta-4 isoform X1 [K03115]
- 121760339: casein kinase II subunit beta-1-like [K03115]
- 121763515: casein kinase II subunit beta-1-like [K03115]
- 121773367: casein kinase II subunit beta-1-like isoform X1 [K03115]
- 121777311: casein kinase II subunit beta-1-like isoform X1 [K03115]
- 121804402: casein kinase II subunit beta-1-like [K03115]
- 121808583: casein kinase II subunit beta-1-like [K03115]
- 121741973: E3 ubiquitin-protein ligase COP1-like isoform X1 [K10143; EC 2.3.2.27]
- 121744429: E3 ubiquitin-protein ligase COP1-like isoform X1 [K10143; EC 2.3.2.27]
- 121746799: WD repeat-containing protein RUP2-like [K10143; EC 2.3.2.27]
- 121794686: WD repeat-containing protein RUP2-like [K10143; EC 2.3.2.27]
- 121799360: WD repeat-containing protein RUP2-like [K10143; EC 2.3.2.27]
- 121804475: E3 ubiquitin-protein ligase COP1-like isoform X1 [K10143; EC 2.3.2.27]
- 121805821: E3 ubiquitin-protein ligase COP1-like [K10143; EC 2.3.2.27]
- 121807789: E3 ubiquitin-protein ligase COP1-like [K10143; EC 2.3.2.27]
- 121809462: E3 ubiquitin-protein ligase COP1-like isoform X1 [K10143; EC 2.3.2.27]
- 121755457: adagio protein 3-like isoform X1 [K12116]
- 121767372: adagio protein 3-like [K12116]
- 121805737: cryptochrome-1-like [K12118]
- 121808304: cryptochrome-1-like [K12118]
- 121768247: phytochrome B [K12121]
- 121796062: phytochrome B-like [K12121]
- 121754948: protein GIGANTEA-like [K12124]
- 121809730: protein GIGANTEA-like isoform X1 [K12124]
- 121741080: protein EARLY FLOWERING 3-like [K12125]
- 121758898: transcription factor PIF3-like [K12126]
- 121782511: two-component response regulator-like APRR1 [K12127]
- 121742748: two-component response regulator-like APRR5 [K12130]
- 121801988: two-component response regulator-like APRR5 [K12130]
- 121787313: protein LATE ELONGATED HYPOCOTYL-like isoform X1 [K12133]
- 121754969: protein FLOWERING LOCUS T-like [K16223]
- 121759618: protein FLOWERING LOCUS T-like [K16223]
- 121763491: protein HEADING DATE 3A-like [K16223]
- 121768275: protein SPA1-RELATED 2-like isoform X1 [K16240]
- 121750465: transcription factor HY5-like isoform X1 [K16241]
- 121810714: transcription factor HY5 [K16241]
